Organism: Alistipes communis. Proteins placed by automatic annotation (unreviewed entries).

Sub-pathway: D-alanine from L-alanine
Step 1 of 1: alanine racemase (EC 5.1.1.1). Genes: A5CBH24_26720 (A0A4Y1WYJ3)
  L-alanine = D-alanine [RHEA:20249]

Pathway: D-alanine biosynthesis (amino-acid biosynthesis) in Alistipes communis.
